MapMan bin: Cell wall organisation > hemicellulose > heteromannan > modification and degradation > endo-beta-1,4-mannanase
Species: Glycine max
Database: MapMan bin assignment (PLAZA 5.0)
Identifier: 21.2.3.2.2
Parent bin: Cell wall organisation > hemicellulose > heteromannan > modification and degradation

Genes assigned to this bin (20):
- LOC100817974 (mannan endo-1,4-beta-mannosidase 7)
- LOC100789254 (mannan endo-1,4-beta-mannosidase 6)
- LOC100778515 (mannan endo-1,4-beta-mannosidase 5)
- LOC100805627 (mannan endo-1,4-beta-mannosidase 2)
- LOC100784013 (mannan endo-1,4-beta-mannosidase 7)
- LOC100799790 (mannan endo-1,4-beta-mannosidase 7)
- LOC100811461 (mannan endo-1,4-beta-mannosidase 2)
- LOC100788081 (mannan endo-1,4-beta-mannosidase 4)
- LOC100792073 (mannan endo-1,4-beta-mannosidase 7)
- LOC100794126 (mannan endo-1,4-beta-mannosidase 7)
- LOC100806003 (mannan endo-1,4-beta-mannosidase 2)
- LOC100805357 (mannan endo-1,4-beta-mannosidase 6)
- LOC100801139 (mannan endo-1,4-beta-mannosidase 6)
- LOC100787923 (mannan endo-1,4-beta-mannosidase 4)
- LOC100811794 (mannan endo-1,4-beta-mannosidase 6)
- LOC100783510 (mannan endo-1,4-beta-mannosidase 2)
- LOC100814337 (mannan endo-1,4-beta-mannosidase 7-like)
- LOC778029 (endo-1,4-beta-mannanase)
- LOC100791612 (mannan endo-1,4-beta-mannosidase 4)
- LOC100800908 (mannan endo-1,4-beta-mannosidase 5)
